Starch biosynthesis

Organism: Prunus avium
Source: Plant Reactome R-PAV-1119477; GO: starch biosynthetic process (GO:0019252)

Inferred computationally, by protein orthology, from the curated rice pathway; names of forms and residue numbers follow that pathway's proteins.

Part of: Carbohydrate metabolism; Regulatory network of nutrient accumulation; Root gravitropism

Steps, following the curated links (steps without a link are placed after those that make their inputs):

Step 1: Glucose-6-phosphate/phosphate transport
G6P [cytosol] -> G6P [amyloplast]
Catalyst: Homologues of OsGPT1 [amyloplast], glucose-6-phosphate transmembrane transporter activity
Where:
  G6P = alpha-D-glucose 6-phosphate(2-)
  Homologues of OsGPT1 = any of LOC110769163, Pav_sc0000910.1_g690.1.mk

Step 2: Phosphoglucomutase
G6P -> G1P
Location: cytosol
Catalyst: phosphoglucomutase, phosphoglucomutase activity (EC 5.4.2.2)
Where:
  G1P = alpha-D-glucose 1-phosphate(2-)
  phosphoglucomutase = any of Pav_sc0000893.1_g010.1.mk, PGM
Follows, from another pathway: UTP--glucose-1-phosphate uridylyltransferase (in Galactose degradation II)
Next: step 7, step 3
Leads on, in another pathway, to: UTP--glucose-1-phosphate uridylyltransferase (in Galactose degradation II); UTP--glucose-1-phosphate uridylyltransferase (in Sucrose biosynthesis)

Step 3: Glucose-1-phosphate adenylyltransferase (amyloplast)
G1P + ATP + H+ -> PPi + ADP-alpha-D-glucose
Location: amyloplast
Catalyst: AGPase-amyloplast-located, glucose-1-phosphate adenylyltransferase activity (EC 2.7.7.27)
Where:
  ADP-alpha-D-glucose = ADP alpha-D-glucoside
  AGPase-amyloplast-located = complex of 2 ADG1, 2 AGPL
  AGPL = any of Pav_sc0001878.1_g090.1.mk, Homologues of AGPL3
  Homologues of AGPL3 = any of LOC110771554, Pav_sc0001575.1_g010.1.mk

Step 4: Starch synthase (amyloplast)
ADP-alpha-D-glucose + (1,4-alpha-glycosyl)n -> (1,4-alpha-glycosyl)n + ADP + H+
Location: amyloplast
Catalyst: soluble Starch Synthase (SSs), alpha-1,4-glucan glucosyltransferase (ADP-glucose donor) activity (EC 2.4.1.21)
Where:
  (1,4-alpha-glycosyl)n = (1->4)-alpha-D-glucan
  soluble Starch Synthase (SSs) = any of Pav_sc0000910.1_g300.1.mk, Pav_sc0000484.1_g780.1.mk, Pav_sc0001289.1_g550.1.mk, Pav_sc0001335.1_g350.1.mk, soluble Starch Synthase (SSIIIA/SSIII-2) (Pav_sc0000910.1_g300.1.mk)
Next: step 5

Step 5: Amylopectin formation is catalyzed by the starch branching enzyme (SBE), starch de-branching (DBE) enzymes/Isoamylase (ISA), and pullulanase.
(1,4-alpha-glycosyl)n -> amylopectin
Location: amyloplast
Catalyst: SBE and DBE enzymes, 1,4-alpha-glucan branching enzyme activity (EC 2.4.1.18)
Where:
  SBE and DBE enzymes = any of LOC110753501, Pav_sc0000326.1_g220.1.mk, SBE1 (LOC110753599), ISA3 (Pav_sc0000257.1_g260.1.mk)

Step 6: Amylose biosynthesis by Granule-Bound Starch Synthase (GBSS)
ADP-alpha-D-glucose + (1,4-alpha-glycosyl)n -> amylose + ADP + H+
Location: amyloplast
Catalyst: granule-bound Starch Synthase (GBSS), alpha-1,4-glucan glucosyltransferase (ADP-glucose donor) activity (EC 2.4.1.21)
Where:
  granule-bound Starch Synthase (GBSS) = any of granule-bound starch synthase 1 (GBSSI, or Waxy) (Pav_sc0000652.1_g990.1.mk), Pav_sc0000652.1_g990.1.mk

Step 7: ADP-glucose pyrophosphorylase (AGPase)
G1P + H+ + ATP -> ADP-D-glucose + PPi
Location: cytosol
Catalyst: AGPase-cytosolic, glucose-1-phosphate adenylyltransferase activity (EC 2.7.7.27)
Where:
  ADP-D-glucose = ADP alpha-D-glucoside
  AGPase-cytosolic = complex of 2 Homologues of AGPL2, 2 ADG1
  Homologues of AGPL2 = any of LOC110771554, Pav_sc0001575.1_g010.1.mk

Step 8: Phosphoglucomutase (plastid stroma)
G6P -> G1P
Location: amyloplast
Catalyst: phosphoglucomutase, phosphoglucomutase activity (EC 5.4.2.2)
Follows, from another pathway: UTP--glucose-1-phosphate uridylyltransferase (in Galactose degradation II)

Members (19): ADG1, LOC110751458, LOC110753501, LOC110753599, LOC110769163, LOC110771554, PGM, Pav_sc0000084.1_g410.1.mk, Pav_sc0000257.1_g260.1.mk, Pav_sc0000326.1_g220.1.mk, Pav_sc0000484.1_g780.1.mk, Pav_sc0000652.1_g990.1.mk, Pav_sc0000893.1_g010.1.mk, Pav_sc0000910.1_g300.1.mk, Pav_sc0000910.1_g690.1.mk, Pav_sc0001289.1_g550.1.mk, Pav_sc0001335.1_g350.1.mk, Pav_sc0001575.1_g010.1.mk, Pav_sc0001878.1_g090.1.mk